Response to iron deficiency

Organism: Sesamum indicum
Source: Plant Reactome R-SIN-9025714

Inferred computationally, by protein orthology, from the curated rice pathway; names of forms and residue numbers follow that pathway's proteins.

Parent pathway: Inorganic nutrients metabolism
Contains the pathways:
- Mugineic acid biosynthesis (followed by: Iron uptake and transport in root vascular system)
- Iron uptake and transport in root vascular system

Genes (sub-pathways included) (9): LOC105162731, LOC105168955, LOC105172429, LOC105175858, LOC105180371, MTO3, SIN_1005871, SIN_1009219, YSL1